Organism: Chlamydomonas reinhardtii
Source: MapMan bin assignment (PLAZA 5.0)

Genes assigned to this bin (1):
- CHLRE_13g572150v5 (uncharacterized protein)

MapMan bin: Protein modification > acetylation > N-terminal acetylase (NAA60)
Identifier: 18.2.7
Parent bin: Protein modification > acetylation
